Organism: Pseudidiomarina homiensis. Proteins placed by automatic annotation (unreviewed entries).

Sub-pathway: malonyl-CoA from acetyl-CoA
Step 1 of 1: biotin carboxylase (EC 6.3.4.14). Genes: accC (CWI70_10920, A0A432XY85)
  N(6)-biotinyl-L-lysyl-[protein] + hydrogencarbonate + ATP = N(6)-carboxybiotinyl-L-lysyl-[protein] + ADP + phosphate + H(+) [RHEA:13501]
Step 1 of 1: acetyl-CoA carboxytransferase (EC 2.1.3.15). Genes: accA (CWI70_00795, A0A432Y317), accD (CWI70_04920, A0A432Y544)
  N(6)-carboxybiotinyl-L-lysyl-[protein] + acetyl-CoA = N(6)-biotinyl-L-lysyl-[protein] + malonyl-CoA [RHEA:54728]

Pathway: malonyl-CoA biosynthesis (lipid metabolism) in Pseudidiomarina homiensis.
